Organism: Phocaeicola plebeius. Proteins placed by automatic annotation (unreviewed entries).

Member: tagaturonate reductase (EC 1.1.1.58). Genes: uxaB (DXD04_05375, A0A3E4N524)
  D-altronate + NAD(+) = keto-D-tagaturonate + NADH + H(+) [RHEA:17813]
Member: mannonate dehydratase (EC 4.2.1.8). Genes: uxuA (DXD04_13185, A0A3E4MT64), uxuA (DXD04_07700, A0A3E4W608)
  D-mannonate = 2-dehydro-3-deoxy-D-gluconate + H2O [RHEA:20097]
Member: glucuronate isomerase (EC 5.3.1.12). Genes: uxaC (DXD04_05370, A0A3E4N443)
  aldehydo-D-galacturonate = keto-D-tagaturonate [RHEA:27702]
  D-glucuronate = D-fructuronate [RHEA:13049]

Pathway: pentose and glucuronate interconversion (carbohydrate metabolism) in Phocaeicola plebeius.
